Thiamine diphosphate biosynthesis in Bradyrhizobium oligotrophicum S58

Class: Cofactor biosynthesis. Proteins placed by automatic annotation (unreviewed entries).

Sub-pathway: thiamine phosphate from 4-amino-2-methyl-5-diphosphomethylpyrimidine and 4-methyl-5-(2-phosphoethyl)-thiazole
Step 1 of 1: thiamine phosphate synthase (EC 2.5.1.3). Genes: thiE (S58_19040, M4Z4R4)
  4-methyl-5-(2-phosphooxyethyl)-thiazole + 4-amino-2-methyl-5-(diphosphooxymethyl)pyrimidine + H(+) = thiamine phosphate + diphosphate [RHEA:22328]
  2-[(2R,5Z)-2-carboxy-4-methylthiazol-5(2H)-ylidene]ethyl phosphate + 4-amino-2-methyl-5-(diphosphooxymethyl)pyrimidine + 2 H(+) = thiamine phosphate + CO2 + diphosphate [RHEA:47844]
  2-(2-carboxy-4-methylthiazol-5-yl)ethyl phosphate + 4-amino-2-methyl-5-(diphosphooxymethyl)pyrimidine + 2 H(+) = thiamine phosphate + CO2 + diphosphate [RHEA:47848]

Sub-pathway: thiamine diphosphate from thiamine phosphate
Step 1 of 1: thiamine-phosphate kinase (EC 2.7.4.16). Genes: thiL (S58_33230, M4ZSS2)
  thiamine phosphate + ATP = thiamine diphosphate + ADP [RHEA:15913]

Not placed at a step:
Member: phosphomethylpyrimidine synthase (EC 4.1.99.17). Genes: thiC (S58_19020, M4Z446)
  5-amino-1-(5-phospho-beta-D-ribosyl)imidazole + S-adenosyl-L-methionine = 4-amino-2-methyl-5-(phosphooxymethyl)pyrimidine + CO + 5'-deoxyadenosine + formate + L-methionine + 3 H(+) [RHEA:24840]
Member: thiazole synthase (EC 2.8.1.10). Genes: thiG (S58_19050, M4Z4J7)
  [ThiS sulfur-carrier protein]-C-terminal-Gly-aminoethanethioate + 2-iminoacetate + 1-deoxy-D-xylulose 5-phosphate = [ThiS sulfur-carrier protein]-C-terminal Gly-Gly + 2-[(2R,5Z)-2-carboxy-4-methylthiazol-5(2H)-ylidene]ethyl phosphate + 2 H2O + H(+) [RHEA:26297]
Other members. Genes: S58_25510 (M4Z614)
